Organism: Miscanthus sinensis
Source: MapMan bin assignment (PLAZA 5.0)

Genes assigned to this bin (6):
Misin16G118800, Misin07G519100, Misin04G314300, Misin08G325000, Misin01G378700, Misin17G123400

MapMan bin: Protein biosynthesis > organelle machinery > translation termination > peptide chain release factor (PrfB)
Identifier: 17.7.5.2
Parent bin: Protein biosynthesis > organelle machinery > translation termination
